Organism: Chenopodium quinoa
Source: MapMan bin assignment (PLAZA 5.0)

Genes assigned to this bin (5):
AUR62012985, LOC110686212, AUR62009997, LOC110697531, LOC110722945

MapMan bin: Secondary metabolism > terpenoids > isoprenyl diphosphate biosynthesis > isoprenyl diphosphate synthase (IDS)
Identifier: 9.1.3.3
Parent bin: Secondary metabolism > terpenoids > isoprenyl diphosphate biosynthesis
